Selenocysteinyl-tRNA(Sec) biosynthesis in Camponotus floridanus

Class: Aminoacyl-tRNA biosynthesis. Proteins placed by automatic annotation (unreviewed entries).

Sub-pathway: selenocysteinyl-tRNA(Sec) from L-seryl-tRNA(Sec) (archaeal/eukaryal route)
Step 2 of 2: O-phospho-L-seryl-tRNA(Sec):L-selenocysteinyl-tRNA synthase (EC 2.9.1.2). Genes: EAG_02491 (E2A6V2)
  O-phospho-L-seryl-tRNA(Sec) + selenophosphate + H2O = L-selenocysteinyl-tRNA(Sec) + 2 phosphate [RHEA:25041]
